DTDP-L-rhamnose biosynthesis in Chloroflexus islandicus

Class: Carbohydrate biosynthesis. Proteins placed by automatic annotation (unreviewed entries).

Member: dTDP-4-dehydrorhamnose 3,5-epimerase (EC 5.1.3.13). Genes: A6A03_01395 (A0A178MBN5)
  dTDP-4-dehydro-6-deoxy-alpha-D-glucose = dTDP-4-dehydro-beta-L-rhamnose [RHEA:16969]
Other members. Genes: A6A03_02675 (A0A178MAL5)
